Gut microbiome atlas model msp_0531: Valine, leucine and isoleucine degradation
Organism: unclassified Muribaculaceae (metagenomic species pangenome msp_0531)
7 reactions.
The model file names no subsystems; reactions are grouped by the subsystem or pathway that their identifiers have in BiGG, VMH, KEGG or MetaCyc, so a group may be only a fragment of its pathway.

1. (R)-2-Methyl-3-oxopropanoyl-CoA CoA-carbonylmutase, EC 5.4.99.2
   L-methylmalonyl-CoA ⇌ Succinyl-CoA  (cytosol)

2. L-Leucine:2-oxoglutarate aminotransferase, EC 2.6.1.42, 2.6.1.6, 2.6.1.67
   2-Oxoglutarate + L-Leucine ⇌ L-Glutamate + 4MOP  (cytosol)

3. L-Valine:2-oxoglutarate aminotransferase, EC 2.6.1.42, 2.6.1.6
   2-Oxoglutarate + L-Valine ⇌ L-Glutamate + 3-Methyl-2-oxobutanoate  (cytosol)

4. L-Isoleucine:2-oxoglutarate aminotransferase, EC 2.6.1.42
   2-Oxoglutarate + L-Isoleucine ⇌ L-Glutamate + 3MOP  (cytosol)

5. Propanoyl-CoA:carbon-dioxide ligase (ADP-forming), EC 6.4.1.3
   ATP + Propionyl-CoA + H2CO3 → ADP + Phosphate + H+ + D-methylmalonyl-CoA  (cytosol)

6. (R)-2-Methyl-3-oxopropanoyl-CoA 2-epimerase, EC 5.1.99.1
   L-methylmalonyl-CoA ⇌ D-methylmalonyl-CoA  (cytosol)

7. 3-Methylbutanoyl-CoA:(acceptor) 2,3-oxidoreductase, EC 1.3.99.3, 1.3.99.10
   FADH2 + Dimethylacryloyl-CoA → FAD + Isovaleryl-CoA  (cytosol)